Gut microbiome atlas model msp_0509: Nicotinate and nicotinamide metabolism
Organism: Evtepia gabavorus (metagenomic species pangenome msp_0509)
14 reactions.
The model file names no subsystems; reactions are grouped by the subsystem or pathway that their identifiers have in BiGG, VMH, KEGG or MetaCyc, so a group may be only a fragment of its pathway.

1. NAD+ phosphohydrolase (rxn00076), EC 3.6.1.22, 3.6.1.9
   H2O + NAD -> AMP + Nicotinamide ribonucleotide  (cytosol)

2. ATP:nicotinamide-nucleotide adenylyltransferase (rxn00105), EC 2.7.7.1, 2.7.7.18
   ATP + Nicotinamide ribonucleotide <-> NAD + PPi  (cytosol)

3. Nicotinamide-D-ribonucleotide amidohydrolase (rxn01669), EC 3.5.1.42
   H2O + Nicotinamide ribonucleotide -> NH3 + Nicotinate ribonucleotide  (cytosol)

4. Nicotinate D-ribonucleotide:pyrophosphate phosphoribosyltransferase (rxn01265), EC 2.4.2.11
   PPi + Nicotinate ribonucleotide <-> H+ + PRPP + Niacin  (cytosol)

5. Nicotinate D-ribonucleoside:orthophosphate ribosyltransferase (rxn01647), EC 2.4.2.1
   Phosphate + Nicotinate D-ribonucleoside <-> Niacin + Ribose 1-phosphate  (cytosol)

6. N-Ribosylnicotinamide:orthophosphate ribosyltransferase (rxn01646), EC 2.4.2.1
   Phosphate + N-Ribosylnicotinamide <-> Nicotinamide + Ribose 1-phosphate  (cytosol)

7. Nicotinamide amidohydrolase (rxn00938), EC 3.5.1.19
   H2O + Nicotinamide -> NH3 + Niacin  (cytosol)

8. ATP:nicotinamide-nucleotide adenylyltransferase (rxn02155), EC 2.7.7.1, 2.7.7.18
   ATP + Nicotinate ribonucleotide <-> PPi + Deamido-NAD  (cytosol)

9. Deamino-NAD+:ammonia ligase (AMP-forming) (rxn00138), EC 6.3.1.5
   ATP + NH3 + Deamido-NAD -> NAD + PPi + AMP  (cytosol)

10. Deamino-NAD+ nucleotidohydrolase (rxn02154), EC 3.6.1.9, 3.6.1.22
   H2O + Deamido-NAD -> AMP + Nicotinate ribonucleotide  (cytosol)

11. Nicotinate D-ribonucleotide phosphohydrolase (rxn02400), EC 3.1.3.5
   H2O + Nicotinate ribonucleotide -> Phosphate + H+ + Nicotinate D-ribonucleoside  (cytosol)

12. Nicotinamide ribonucleotide phosphohydrolase (rxn01670), EC 3.1.3.5
   H2O + Nicotinamide ribonucleotide -> Phosphate + H+ + N-Ribosylnicotinamide  (cytosol)

13. ATP:NAD+ 2'-phosphotransferase (rxn00077), EC 2.7.1.23
   ATP + NAD -> NADP + ADP  (cytosol)

14. L-aspartate oxidase (rxn00338), EC 1.4.3.16
   O2 + L-Aspartate -> H2O2 + H+ + Iminoaspartate  (cytosol)